Lysine metabolism in Herminiimonas arsenicoxydans
Subsystem of EMBL GEMs Herminiimonas arsenicoxydans, a genome-scale metabolic model of Herminiimonas arsenicoxydans. It holds 16 reactions and 7 genes.
The model file names no subsystems; reactions are grouped by the subsystem or pathway that their identifiers have in BiGG, VMH, KEGG or MetaCyc, so a group may be only a fragment of its pathway.

reaction | equation | compartment | EC | gene rule | PMID
LYSMO: Lysine oxygenase | L-Lysine + O2 -> CO2 + H+ + H2O + 5-Aminopentanamide | cytosol | 1.13.12.2 | - | -
APENTAMAH | H2O + 5-Aminopentanamide -> 5-Aminopentanoate + Ammonia | cytosol | 3.5.1.30 | WP_009459621.1 | -
APTNAT: 5-aminopentanoate:2-oxoglutarate aminotransferase | 2-Oxoglutarate + 5-Aminopentanoate <-> L-Glutamate + 5-Oxopentanoate | cytosol | 2.6.1.48 | - | -
AATA: 2 aminoadipate transaminase | L-Glutamate + 2 Oxoadipate <-> 2-Oxoglutarate + L 2 Aminoadipate | cytosol | 2.6.1.39 | - | -
DLYSOXGAT: D Lysine2 oxoglutarate aminotransferase | 2-Oxoglutarate + D-Lysine <-> D-Glutamate + 6-Amino-2-oxohexanoate | cytosol | - | - | -
AOXHEXCYCL: PPD2CSPp spontaneous cyclization reaction | 6-Amino-2-oxohexanoate <-> H2O + Delta1-Piperideine-2-carboxylate | cytosol | - | - | -
1PPDCRc: L PipecolateNADP 2 oxidoreductase | H+ + NADPH + Delta1-Piperideine-2-carboxylate -> NADP+ + L-Pipecolate | cytosol | 1.5.1.21 | WP_011872697.1 | -
LPCOXc: L Pipecolateoxygen 1 6 oxidoreductase | O2 + L-Pipecolate -> H+ + Hydrogen peroxide + 2,3,4,5-Tetrahydropyridine-2-carboxylate | cytosol | 1.5.3.7 | - | -
AADSACYCL: AAPSAS | H+ + H2O + 2,3,4,5-Tetrahydropyridine-2-carboxylate <-> L 2 Aminoadipate 6 semialdehyde | cytosol | 1.2.1.31, 1.4.1.18 | - | -
AASAD3: L-aminoadipate-semialdehyde dehydrogenase (NADH) | H2O + NAD+ + L 2 Aminoadipate 6 semialdehyde -> 2 H+ + NADH + L 2 Aminoadipate | cytosol | 1.2.1.31 | - | -
OXPTNDH: Glutarate-semialdehyde:NAD+ oxidoreductase | H2O + NAD+ + 5-Oxopentanoate -> 2 H+ + NADH + Glutarate | cytosol | 1.2.1.20 | WP_009665919.1 or WP_011872049.1 | -
GLCOAS: Glutaryl-CoA synthetase | ATP + CoA + Glutarate -> ADP + Phosphate + Glutaryl-CoA | cytosol | 6.2.1.6 | WP_011869914.1 | -
GLUTCOADHc: Glutaryl-CoA dehydrogenase (citosol) | FAD + H+ + Glutaryl-CoA -> Crotonoyl-CoA + CO2 + FADH2 | cytosol | 1.3.99.7 | - | -
LYSRC: Lysine racemase | L-Lysine <-> D-Lysine | cytosol | 5.1.1.9 | - | -
OXOADLR: 2 Oxoadipatelipoamde 2 oxidoreductase decarboxylating and acceptor succinylating | H+ + 2 Oxoadipate + Lipoamide -> CO2 + S-Glutaryldihydrolipoamide | cytosol | 1.2.4.2 | WP_011871254.1 | -
GLCOASYNT: Glutaryl CoAdihydrolipoamide S succinyltransferase | CoA + S-Glutaryldihydrolipoamide -> Dihydrolipoamide + Glutaryl-CoA | cytosol | 2.3.1.61 | WP_011871255.1 | -